Tricarboxylic acid cycle in Amycolatopsis umgeniensis

Class: Carbohydrate metabolism. Proteins placed by automatic annotation (unreviewed entries).

Sub-pathway: isocitrate from oxaloacetate
Step 1 of 2: citrate synthase (unknown stereospecificity) (EC 2.3.3.16); citrate (Si)-synthase (EC 2.3.3.1). Genes: HDA45_000253 (A0A841AQK4), HDA45_003227 (A0A841B2T8)
  oxaloacetate + acetyl-CoA + H2O = citrate + CoA + H(+) [RHEA:16845]
Step 2 of 2: aconitate hydratase (EC 4.2.1.3). Genes: HDA45_008072 (A0A841BGT6)
  citrate = D-threo-isocitrate [RHEA:10336]

Sub-pathway: succinyl-CoA from 2-oxoglutarate (dehydrogenase route)
Step 1 of 1: dihydrolipoyllysine-residue succinyltransferase (EC 2.3.1.61); oxoglutarate dehydrogenase (succinyl-transferring) (EC 1.2.4.2). Genes: HDA45_002745 (A0A841B2R0)
  N(6)-[(R)-dihydrolipoyl]-L-lysyl-[protein] + succinyl-CoA = N(6)-[(R)-S(8)-succinyldihydrolipoyl]-L-lysyl-[protein] + CoA [RHEA:15213]
  N(6)-[(R)-lipoyl]-L-lysyl-[protein] + 2-oxoglutarate + H(+) = N(6)-[(R)-S(8)-succinyldihydrolipoyl]-L-lysyl-[protein] + CO2 [RHEA:12188]

Sub-pathway: succinate from succinyl-CoA (ligase route)
Step 1 of 1: succinate--CoA ligase (ADP-forming) (EC 6.2.1.5); succinate--CoA ligase (GDP-forming) (EC 6.2.1.4). Genes: sucD (HDA45_000500, A0A841ATZ2), sucC (HDA45_000499, A0A841AVN4), sucD (HDA45_005012, A0A841B7Z0), sucC (HDA45_005011, A0A841B8U2)
  succinate + ATP + CoA = succinyl-CoA + ADP + phosphate [RHEA:17661]
  GTP + succinate + CoA = succinyl-CoA + GDP + phosphate [RHEA:22120]

Sub-pathway: fumarate from succinate (eukaryal route)
Step 1 of 1: succinate dehydrogenase (EC 1.3.5.1). Genes: HDA45_005074 (A0A841B6Q7)
  a quinone + succinate = fumarate + a quinol [RHEA:40523]

Sub-pathway: (S)-malate from fumarate
Step 1 of 1: fumarate hydratase (EC 4.2.1.2). Genes: fumC (HDA45_002864, A0A841B0G4)
  (S)-malate = fumarate + H2O [RHEA:12460]

Not placed at a step:
Other members. Genes: HDA45_003260 (A0A841B2B7)
